Organism: Trichoderma atroviride IMI 206040. Proteins placed by automatic annotation (unreviewed entries).

Other members. Genes: TRIATDRAFT_297444 (G9NHN2)

Pathway: terpenoid biosynthesis (secondary metabolite biosynthesis) in Trichoderma atroviride IMI 206040.
